EMBL GEMs Echinicola vietnamensis DSM 17526: Vitamins and Cofactor Biosynthesis
Organism: Echinicola vietnamensis DSM 17526
6 reactions and 4 genes.
The model file names no subsystems; reactions are grouped by the subsystem or pathway that their identifiers have in BiGG, VMH, KEGG or MetaCyc, so a group may be only a fragment of its pathway.

reaction | equation | compartment | EC | gene rule | PMID
ACPS: Acyl Carrier Protein Synthase | CoA + H2O → 2 H+ + Pantetheine 4'-phosphate + Adenosine 3',5'-bisphosphate | cytosol | 3.6.1.- | WP_015267404.1 | -
CPPPGOAN2: Oxygen Independent coproporphyrinogen-III oxidase | 2 S-Adenosyl-L-methionine + Coproporphyrinogen III + 2 NADPH + 2 Ferredoxin (oxidized form 4:2) → 2 CO2 + 2 5'-Deoxyadenosine + 2 H+ + 2 L-Methionine + 2 NADP+ + Protoporphyrinogen IX + 2 Ferredoxin (reduced form 4:2) | cytosol | - | WP_015264472.1 | -
HMPK2: Hydroxymethylpyrimidine kinase (CTP) | 4-Amino-5-hydroxymethyl-2-methylpyrimidine + CTP → 4-Amino-2-methyl-5-phosphomethylpyrimidine + CDP + H+ | cytosol | - | WP_015264079.1 | -
HMPK3: Hydroxymethylpyrimidine kinase (UTP) | 4-Amino-5-hydroxymethyl-2-methylpyrimidine + UTP → 4-Amino-2-methyl-5-phosphomethylpyrimidine + H+ + UDP | cytosol | - | WP_015264079.1 | -
HMPK4: Hydroxymethylpyrimidine kinase (GTP) | 4-Amino-5-hydroxymethyl-2-methylpyrimidine + GTP → 4-Amino-2-methyl-5-phosphomethylpyrimidine + GDP + H+ | cytosol | - | WP_015264079.1 | -
PPNCL: Phosphopantothenate-cysteine ligase | D-4'-Phosphopantothenate + CTP + L-Cysteine → N-((R)-4-Phosphopantothenoyl)-L-cysteine + CDP + H+ + Phosphate | cytosol | 6.3.2.5 | WP_015265881.1 | -